A KEGG organism pathway
Organism: Cyanobacterium sp. HL-69 (Prokaryotes > Bacteria > Cyanobacteriota > Cyanobacterium)
The steps and any description are KEGG's general ones. This genome's genes are matched to them by orthology.

[Reactions]
- UDP-glucose <=> UDP-glucuronate. UDP-glucose + H2O + 2 NAD+ <=> UDP-glucuronate + 2 NADH + 2 H+ (R00286, EC 1.1.1.22). Catalysed by UDPglucose 6-dehydrogenase: ugd (AA637_05640).
- D-Glucose 1-phosphate => UDP-glucose. UTP + D-Glucose 1-phosphate <=> Diphosphate + UDP-glucose (R00289, EC 2.7.7.9). Catalysed by UTP---glucose-1-phosphate uridylyltransferase: AA637_00935.
- D-Ribulose 5-phosphate <=> D-Xylulose 5-phosphate (R01529, EC 5.1.3.1). Catalysed by ribulose-phosphate 3-epimerase: rpe (AA637_01085).
- D-Ribulose <=> D-Ribulose 5-phosphate. ATP + D-Ribulose <=> ADP + D-Ribulose 5-phosphate (R01526, EC 2.7.1.47). Catalysed by D-ribulokinase: AA637_06890.

Name of this pathway: Pentose and glucuronate interconversions - Cyanobacterium sp. HL-69
KEGG pathway cyl00040
Class: Metabolism > Carbohydrate metabolism
